A KEGG organism pathway
Organism: Crassostrea virginica (eastern oyster) (Eukaryotes > Animals > other Protostomes > Mollusks)
The steps and any description are KEGG's general ones. This genome's genes are matched to them by orthology.

Interactions and regulation (reference wiring, genes placed by orthology):
  Key: -> activation, -| inhibition, => induced expression, =| repressed expression, --- binding, -+- dissociation, ..> indirect effect, -/- lost interaction, ... state change.
  111106364 [SEC13] group (111106364 [SEC13], 111133565 [SEC13], 111120518 [SEC31], 111120719 [SEC31]) --- 111130192 [SEC23]/111118731 [SEC24]/111120467 [SEC24]; 111120699 [SAR1]/111121899 [SAR1]
  111120358 [PREB] -> 111120699 [SAR1]/111121899 [SAR1]
  111129138 [ERO1LB]/111130781 [ERO1LB] -> 111120591 [PDIA1] group (111120591 [PDIA1], 111115433 [PDIA4], 111115975 [PDIA6], 111136916 [PDIA6], 111136327 [ERP29], 111104099 [TXNDC5])
  111104798 [SVIP] -| 111099471 [UBXN1_4] group (111099471 [UBXN1_4], 111131517 [UBXN1_4], 111106043 [UBXN6], 111121034 [UBXN8], 111121035 [UBXN8]); 111119743 [NPLOC4]
  111104798 [SVIP] --- 111120710 [VCP]/111121134 [VCP]
  111099471 [UBXN1_4] group --- 111120710 [VCP]/111121134 [VCP]
  111119743 [NPLOC4] --- 111120710 [VCP]/111121134 [VCP]
  111135701 [EIF2AK3] -> 111118049 [EIF2S1] (phosphorylation)
  111135701 [EIF2AK3] -> 111130344 [NFE2L2]
  111112938 [WFS1] -| 111126220 [ATF6B]
  111120876 [ERN1] -> 111123728 [TRAF2]/111125920 [TRAF2]; 111136714 [XBP1]
  111125362 [MAP2K7]/111127324 [MAP2K7] -> 111121739 [JNK]/111121740 [JNK]
  111103080 [BAX]/111103141 [BAK] -> 111110708 [CAPN2]/111127234 [CAPN2]

Genes:
  111108442: protein transport protein Sec61 subunit alpha [K10956]
  111125296: protein transport protein Sec61 subunit beta-like [K09481]
  111133434: translocation protein SEC62-like isoform X1 [K12275]
  111101095: translocation protein SEC63 homolog [K09540]
  111101167: translocation protein SEC63 homolog [K09540]
  111108423: dolichyl-diphosphooligosaccharide--protein glycosyltransferase subunit 1-like [K12666]
  111103552: dolichyl-diphosphooligosaccharide--protein glycosyltransferase subunit 2-like isoform X1 [K12667]
  111136783: dolichyl-diphosphooligosaccharide--protein glycosyltransferase 48 kDa subunit-like [K12670]
  111136571: LOW QUALITY PROTEIN: dolichyl-diphosphooligosaccharide--protein glycosyltransferase subunit STT3B-like [K07151; EC 2.4.99.18]
  111137420: LOW QUALITY PROTEIN: dolichyl-diphosphooligosaccharide--protein glycosyltransferase subunit STT3A-like [K07151; EC 2.4.99.18]
  111126213: tumor suppressor candidate 3-like [K19478]
  111126736: oligosaccharyltransferase complex subunit OSTC-like [K26501]
  111128633: keratinocyte-associated protein 2-like [K28202]
  111131140: keratinocyte-associated protein 2-like [K28202]
  111137033: mannosyl-oligosaccharide glucosidase-like [K01228; EC 3.2.1.106]
  111131437: ribosome-binding protein 1-like isoform X1 [K14000]
  111100861: nucleotide exchange factor SIL1-like isoform X1 [K14001]
  111125576: hypoxia up-regulated protein 1-like isoform X1 [K09486]
  111124903: 78 kDa glucose-regulated protein [K09490; EC 5.6.1.10]
  111125815: dnaJ homolog shv-like [K09517]
  111111296: dnaJ homolog subfamily C member 1-like [K09521]
  111134575: dnaJ homolog subfamily C member 3-like [K09523]
  111126865: dnaJ homolog subfamily C member 10-like [K09530; EC 1.8.4.-]
  111129951: neutral alpha-glucosidase AB-like isoform X1 [K05546; EC 3.2.1.207]
  111121846: glucosidase 2 subunit beta-like isoform X1 [K08288]
  111122293: glucosidase 2 subunit beta-like isoform X1 [K08288]
  111125459: LOW QUALITY PROTEIN: calnexin-like [K08054]
  111128544: protein disulfide-isomerase A3-like [K08056; EC 5.3.4.1]
  111128545: protein disulfide-isomerase A3-like [K08056; EC 5.3.4.1]
  111121532: calreticulin-like [K08057]
  111100575: mannosyl-oligosaccharide 1,2-alpha-mannosidase IA-like [K01230; EC 3.2.1.113]
  111100720: mannosyl-oligosaccharide 1,2-alpha-mannosidase IA-like [K01230; EC 3.2.1.113]
  111124585: endoplasmic reticulum mannosyl-oligosaccharide 1,2-alpha-mannosidase-like isoform X1 [K23741; EC 3.2.1.209]
  111136639: vesicular integral-membrane protein VIP36-like [K10082]
  111112828: protein ERGIC-53-like isoform X1 [K10080]
  111117689: protein ERGIC-53-like [K10080]
  111120358: prolactin regulatory element-binding protein-like [K14003]
  111120699: GTP-binding protein SAR1-like isoform X1 [K07953; EC 3.6.5.-]
  111121899: small COPII coat GTPase SAR1-like [K07953; EC 3.6.5.-]
  111106364: protein SEC13 homolog [K14004]
  111133565: protein SEC13 homolog [K14004]
  111120518: protein transport protein Sec31A-like isoform X1 [K14005]
  111120719: protein transport protein Sec31A-like isoform X1 [K14005]
  111130192: protein transport protein Sec23A-like isoform X1 [K14006]
  111118731: protein transport protein Sec24A-like isoform X1 [K14007]
  111120467: protein transport protein Sec24C-like isoform X1 [K14007]
  111102146: UDP-glucose:glycoprotein glucosyltransferase 1-like [K11718; EC 2.4.1.-]
  111108607: LOW QUALITY PROTEIN: ER degradation-enhancing alpha-mannosidase-like protein 1 [K10084]
  111100967: ER degradation-enhancing alpha-mannosidase-like protein 2 [K10085]
  111102428: ER degradation-enhancing alpha-mannosidase-like protein 2 [K10085]
  111126835: ER degradation-enhancing alpha-mannosidase-like protein 3 [K10086]
  111120591: protein disulfide-isomerase-like [K09580; EC 5.3.4.1]
  111115433: protein disulfide-isomerase A4-like [K09582; EC 5.3.4.1]
  111115975: protein disulfide-isomerase A6-like [K09584; EC 5.3.4.1]
  111136916: probable protein disulfide-isomerase A6 [K09584; EC 5.3.4.1]
  111136327: LOW QUALITY PROTEIN: endoplasmic reticulum resident protein 29-like [K09586]
  111104099: thioredoxin domain-containing protein 5-like [K13984; EC 5.3.4.1]
  111129138: ERO1-like protein beta [K10976; EC 1.8.4.-]
  111130781: ERO1-like protein beta isoform X1 [K10976; EC 1.8.4.-]
  111109659: protein OS-9-like [K10088]
  111129888: endoplasmic reticulum lectin 1-like isoform X1 [K14008]
  111138014: translocon-associated protein subunit alpha-like [K13249]
  111133739: translocon-associated protein subunit gamma-like [K13251]
  111107022: translocon-associated protein subunit delta-like [K04571]
  111108737: translocon-associated protein subunit delta-like [K04571]
  111122190: translocating chain-associated membrane protein 1-like 1 [K14010]
  111099122: derlin-1-like isoform X1 [K11519]
  111138253: derlin-1-like isoform X1 [K11519]
  111133126: derlin-2-like [K13989]
  111099471: UBX domain-containing protein 4-like [K24348]
  111131517: UBX domain-containing protein 1-like [K24348]
  111106043: UBX domain-containing protein 6-like [K14011]
  111121034: UBX domain-containing protein 8-like [K24351]
  111121035: UBX domain-containing protein 8-like [K24351]
  111104798: LOW QUALITY PROTEIN: small VCP/p97-interacting protein-like [K14014]
  111120710: transitional endoplasmic reticulum ATPase [K13525]
  111121134: transitional endoplasmic reticulum ATPase [K13525]
  111119743: LOW QUALITY PROTEIN: nuclear protein localization protein 4 homolog [K14015]
  111108170: major heat shock 70 kDa protein Ba-like [K03283]
  111108251: heat shock protein 70 B2-like [K03283]
  111119512: heat shock protein 70 B2-like [K03283]
  111119513: heat shock protein 70 B2-like [K03283]
  111121333: heat shock protein 68-like [K03283]
  111121335: LOW QUALITY PROTEIN: heat shock protein 70 B2-like [K03283]
  111127289: heat shock cognate 71 kDa protein [K03283]
  111113194: dnaJ homolog subfamily A member 1-like [K09502]
  111133727: dnaJ homolog subfamily A member 2-like [K09503]
  111137525: dnaJ homolog subfamily A member 2-like [K09503]
  111119827: dnaJ homolog subfamily B member 14-like isoform X1 [K09518]
  111110298: dnaJ homolog subfamily C member 5-like [K09525]
  111112558: dnaJ homolog subfamily C member 5-like isoform X1 [K09525]
  111129841: heat shock protein HSP 90-beta-like [K04079]
  111127391: BAG family molecular chaperone regulator 1-like [K09555]
  111122068: LOW QUALITY PROTEIN: BAG family molecular chaperone regulator 2-like [K09556]
  111138488: hsp70-binding protein 1-like [K09562]
  111118166: heat shock protein Hsp-16.2-like [K09542]
  111119044: alpha-crystallin A chain-like [K09542]
  111107728: ubiquitin thioesterase OTU1-like [K13719; EC 3.1.2.-]
  111118121: phospholipase A-2-activating protein-like [K14018]
  111128114: phospholipase A-2-activating protein-like [K14018]
  111120048: UV excision repair protein RAD23 homolog B-like [K10839]
  111120079: UV excision repair protein RAD23 homolog B-like [K10839]
  111129995: ubiquilin-1-like [K04523]
  111130428: peptide-N(4)-(N-acetyl-beta- glucosaminyl)asparagine amidase-like [K01456; EC 3.5.1.52]
  111131501: ataxin-3-like [K11863; EC 3.4.22.-]
  111131566: ataxin-3-like [K11863; EC 3.4.22.-]
  111135880: ubiquitin conjugation factor E4 B-like [K10597; EC 2.3.2.27]
  111135701: eukaryotic translation initiation factor 2-alpha kinase 3-like isoform X1 [K08860; EC 2.7.11.1]
  111118049: LOW QUALITY PROTEIN: eukaryotic translation initiation factor 2 subunit 1-like [K03237]
  111130344: nuclear factor erythroid 2-related factor 2-like isoform X1 [K05638]
  111126220: cyclic AMP-dependent transcription factor ATF-6 alpha-like [K09049]
  111112938: wolframin-like [K14020]
  111136449: membrane-bound transcription factor site-1 protease-like isoform X1 [K08653; EC 3.4.21.112]
  111103927: membrane-bound transcription factor site-2 protease-like [K07765; EC 3.4.24.85]
  111136714: uncharacterized protein LOC111136714 [K09027]
  111120876: LOW QUALITY PROTEIN: serine/threonine-protein kinase/endoribonuclease IRE1-like [K08852; EC 2.7.11.1, 3.1.26.-]
  111123728: TNF receptor-associated factor 2-like [K03173; EC 2.3.2.27]
  111125920: LOW QUALITY PROTEIN: TNF receptor-associated factor 2-like [K03173; EC 2.3.2.27]
  111125362: dual specificity mitogen-activated protein kinase kinase 7-like isoform X1 [K04431; EC 2.7.12.2]
  111127324: dual specificity mitogen-activated protein kinase kinase 7-like isoform X1 [K04431; EC 2.7.12.2]
  111121739: stress-activated protein kinase JNK-like isoform X1 [K04440; EC 2.7.11.24]
  111121740: stress-activated protein kinase JNK-like isoform X1 [K04440; EC 2.7.11.24]
  111103080: apoptosis regulator BAX-like isoform X1 [K02159]
  111103141: uncharacterized protein LOC111103141 isoform X1 [K14021]
  111110708: calpain-9-like isoform X1 [K03853; EC 3.4.22.53]
  111127234: calpain-1 catalytic subunit-like isoform X1 [K03853; EC 3.4.22.53]
  111134723: E3 ubiquitin-protein ligase MARCH6-like [K10661; EC 2.3.2.27]
  111102409: BUB3-interacting and GLEBS motif-containing protein ZNF207-like [K10578; EC 2.3.2.23]
  111102526: verprolin-like [K10578; EC 2.3.2.23]
  111137588: ubiquitin-conjugating enzyme E2 J2-like [K04554; EC 2.3.2.23]
  111135319: probable ubiquitin-conjugating enzyme E2 7 [K10575; EC 2.3.2.23]
  111123155: ubiquitin-conjugating enzyme E2 G2-like [K04555; EC 2.3.2.23]
  111128926: E3 ubiquitin-protein ligase synoviolin-like [K10601; EC 2.3.2.27]
  111138095: E3 ubiquitin-protein ligase RNF185-like [K10666; EC 2.3.2.27]
  111125386: selenoprotein S-like [K14025]
  111129680: LOW QUALITY PROTEIN: protein sel-1 homolog 1-like [K14026]
  111133262: LOW QUALITY PROTEIN: E3 ubiquitin-protein ligase AMFR-like [K10636; EC 2.3.2.36]
  111133263: E3 ubiquitin-protein ligase AMFR-like [K10636; EC 2.3.2.36]
  111122139: E3 ubiquitin-protein ligase CHIP-like [K09561; EC 2.3.2.27]
  111118267: ubiquitin-conjugating enzyme E2 D2B-like [K06689; EC 2.3.2.23]
  111119706: ubiquitin-conjugating enzyme E2 2 [K06689; EC 2.3.2.23]
  111119846: ubiquitin-conjugating enzyme E2 2 [K06689; EC 2.3.2.23]
  111120214: LOW QUALITY PROTEIN: ubiquitin-conjugating enzyme E2 2-like [K06689; EC 2.3.2.23]
  111120946: ubiquitin-conjugating enzyme E2-17 kDa-like [K06689; EC 2.3.2.23]
  111121898: ubiquitin-conjugating enzyme E2 D2B-like [K06689; EC 2.3.2.23]
  111104077: E3 ubiquitin-protein ligase parkin-like isoform X1 [K04556; EC 2.3.2.31]
  111104494: E3 ubiquitin-protein ligase parkin-like [K04556; EC 2.3.2.31]
  111125628: E3 ubiquitin-protein ligase RBX1 [K03868; EC 2.3.2.32]
  111125715: E3 ubiquitin-protein ligase RBX1 [K03868; EC 2.3.2.32]
  111124955: cullin-1-like isoform X1 [K03347]
  111099982: S-phase kinase-associated protein 1 [K03094]
  111127763: F-box only protein 44-like isoform X1 [K10100]

Name of this pathway: Protein processing in endoplasmic reticulum - Crassostrea virginica (eastern oyster)
KEGG pathway cvn04141
Class: Genetic Information Processing > Folding, sorting and degradation
